Organism: Solanum lycopersicum
Source: MapMan bin assignment (MapMan store resource 539)

Genes assigned to this bin (1):
- LOC101250940 (GDP-Man:Man(3)GlcNAc(2)-PP-Dol alpha-1,2-mannosyltransferase)

MapMan bin: Protein modification > glycosylation > N-linked glycosylation > dolichol-phosphate-linked oligosaccharide precursor assembly > alpha-1,2-mannosyltransferase (ALG11)
Identifier: 18.1.1.4.5
Parent bin: Protein modification > glycosylation > N-linked glycosylation > dolichol-phosphate-linked oligosaccharide precursor assembly
